TRNA-queuosine biosynthesis in Thauera chlorobenzoica

Class: tRNA modification. Proteins placed by automatic annotation (unreviewed entries).

Member: preQ1 synthase (EC 1.7.1.13). Genes: queF (Tchl_0470, A0A1H5W1X4)
  7-aminomethyl-7-carbaguanine + 2 NADP(+) = 7-cyano-7-carbaguanine + 2 NADPH + 3 H(+) [RHEA:13409]
Member: tRNA-guanosine(34) preQ1 transglycosylase (EC 2.4.2.29). Genes: tgt (Tchl_0927, A0A1H5UAV0)
  7-aminomethyl-7-carbaguanine + guanosine(34) in tRNA = 7-aminomethyl-7-carbaguanosine(34) in tRNA + guanine [RHEA:24104]
Member: S-adenosylmethionine:tRNA ribosyltransferase-isomerase (EC 2.4.99.17). Genes: queA (Tchl_0928, A0A1H5U918)
  7-aminomethyl-7-carbaguanosine(34) in tRNA + S-adenosyl-L-methionine = epoxyqueuosine(34) in tRNA + adenine + L-methionine + 2 H(+) [RHEA:32155]
Member: epoxyqueuosine reductase (EC 1.17.99.6). Genes: queG (Tchl_2491, A0A1L6FEG9)
  epoxyqueuosine(34) in tRNA + AH2 = queuosine(34) in tRNA + A + H2O [RHEA:32159]
